L-isoleucine biosynthesis in Aspergillus caelatus

Class: Amino-acid biosynthesis. Proteins placed by automatic annotation (unreviewed entries).

Sub-pathway: 2-oxobutanoate from L-threonine
Step 1 of 1: threonine ammonia-lyase (EC 4.3.1.19). Genes: BDV27DRAFT_132804 (A0A5N6ZVS9)
  L-threonine = 2-oxobutanoate + NH4(+) [RHEA:22108]

Sub-pathway: L-isoleucine from 2-oxobutanoate
Step 1 of 4: acetolactate synthase (EC 2.2.1.6). Genes: BDV27DRAFT_134935 (A0A5N6ZTA2), BDV27DRAFT_170739 (A0A5N7ALM8)
  2 pyruvate + H(+) = (2S)-2-acetolactate + CO2 [RHEA:25249]
Step 2 of 4: ketol-acid reductoisomerase (NADP(+)) (EC 1.1.1.86); ketol-acid reductoisomerase [NAD(P)(+)] (EC 1.1.1.383). Genes: BDV27DRAFT_124727 (A0A5N7AC20)
  (2R)-2,3-dihydroxy-3-methylbutanoate + NADP(+) = (2S)-2-acetolactate + NADPH + H(+) [RHEA:22068]
  (2R,3R)-2,3-dihydroxy-3-methylpentanoate + NADP(+) = (S)-2-ethyl-2-hydroxy-3-oxobutanoate + NADPH + H(+) [RHEA:13493]
Step 3 of 4: dihydroxy-acid dehydratase (EC 4.2.1.9). Genes: BDV27DRAFT_3646 (A0A5N7A249), BDV27DRAFT_119155 (A0A5N7AM10)
  (2R)-2,3-dihydroxy-3-methylbutanoate = 3-methyl-2-oxobutanoate + H2O [RHEA:24809]
  (2R,3R)-2,3-dihydroxy-3-methylpentanoate = (S)-3-methyl-2-oxopentanoate + H2O [RHEA:27694]
Step 3 of 4: dihydroxy-acid dehydratase (EC 4.2.1.9). Genes: BDV27DRAFT_128549 (A0A5N7A744)
  (2R,3R)-2,3-dihydroxy-3-methylpentanoate = (S)-3-methyl-2-oxopentanoate + H2O [RHEA:27694]
  (2R)-2,3-dihydroxy-3-methylbutanoate = 3-methyl-2-oxobutanoate + H2O [RHEA:24809]

Not placed at a step:
Other members. Genes: BDV27DRAFT_110344 (A0A5N7A6I1)
